A KEGG organism pathway
Organism: Salinibacterium sp. dk2585 (Prokaryotes > Bacteria > Actinomycetota > Salinibacterium)
Genes are placed on KEGG's reference pathway by orthology. The organism may not use every step.

[Reaction sequence 1 (genes listed for only part of it)]
1. trans-Cinnamate => cis-3-(3-Carboxyethenyl)-3,5-cyclohexadiene-1,2-diol. trans-Cinnamate + Oxygen + NADH + H+ <=> cis-3-(3-Carboxyethenyl)-3,5-cyclohexadiene-1,2-diol + NAD+ (R06783, EC 1.14.12.19). Catalysed by 3-phenylpropionate/trans-cinnamate dioxygenase ferredoxin component: FVA74_06235.
2. cis-3-(3-Carboxyethenyl)-3,5-cyclohexadiene-1,2-diol => trans-2,3-Dihydroxycinnamate. Reaction R06785. No gene is listed for this step.
3. From the substrate of step 1: trans-Cinnamate => trans-3-Hydroxycinnamate. Reaction R06781. No gene is listed for this step.
4. trans-3-Hydroxycinnamate => trans-2,3-Dihydroxycinnamate. Reaction R06787. No gene is listed for this step.
5. trans-2,3-Dihydroxycinnamate => 2-Hydroxy-6-ketononatrienedioate. trans-2,3-Dihydroxycinnamate + Oxygen <=> 2-Hydroxy-6-ketononatrienedioate (R06788, EC 1.13.11.16). Catalysed by 2,3-dihydroxyphenylpropionate 1,2-dioxygenase: FVA74_01635.
6. 2-Hydroxy-6-ketononatrienedioate => 2-Hydroxy-2,4-pentadienoate. 2-Hydroxy-6-ketononatrienedioate + H2O <=> 2-Hydroxy-2,4-pentadienoate + Fumarate (R06789, EC 3.7.1.14). Catalysed by 2-hydroxy-6-oxonona-2,4-dienedioate hydrolase: FVA74_01630, FVA74_01640.
7. 2-Hydroxy-2,4-pentadienoate => 4-Hydroxy-2-oxopentanoate. 2-Hydroxy-2,4-pentadienoate + H2O <=> 4-Hydroxy-2-oxopentanoate (R02601, EC 4.2.1.80). Catalysed by 2-keto-4-pentenoate hydratase: FVA74_00725, FVA74_01590.
8. 4-Hydroxy-2-oxopentanoate => Acetaldehyde. Acetaldehyde + Pyruvate <=> 4-Hydroxy-2-oxopentanoate (R00750, EC 4.1.3.39). Catalysed by 4-hydroxy 2-oxovalerate aldolase: dmpG (FVA74_01595).
9. Acetaldehyde <=> Acetyl-CoA. Acetaldehyde + CoA + NAD+ <=> Acetyl-CoA + NADH + H+ (R00228, EC 1.2.1.10). Catalysed by acetaldehyde dehydrogenase: FVA74_01600.

[Further reactions]
2-(1,2-Epoxy-1,2-dihydrophenyl)acetyl-CoA <=> 2-Oxepin-2(3H)-ylideneacetyl-CoA (R09837, EC 5.3.3.18). Catalysed by 2-(1,2-epoxy-1,2-dihydrophenyl)acetyl-CoA isomerase: FVA74_07595.
3-Oxo-5,6-dehydrosuberyl-CoA => 5-Carboxy-2-pentenoyl-CoA. 3-Oxo-5,6-dehydrosuberyl-CoA + CoA <=> 5-Carboxy-2-pentenoyl-CoA + Acetyl-CoA (R09839, EC 2.3.1.223). Catalysed by 2-(1,2-epoxy-1,2-dihydrophenyl)acetyl-CoA isomerase: FVA74_07595.
3-(2,3-Dihydroxyphenyl)propanoate => 2-Hydroxy-6-oxonona-2,4-diene-1,9-dioate. 3-(2,3-Dihydroxyphenyl)propanoate + Oxygen <=> 2-Hydroxy-6-oxonona-2,4-diene-1,9-dioate (R04376, EC 1.13.11.16). Catalysed by 2,3-dihydroxyphenylpropionate 1,2-dioxygenase: FVA74_01635.
2-Hydroxy-6-oxonona-2,4-diene-1,9-dioate => Succinate + 2-Hydroxy-2,4-pentadienoate. 2-Hydroxy-2,4-pentadienoate + Succinate <=> 2-Hydroxy-6-oxonona-2,4-diene-1,9-dioate + H2O (R02603, EC 3.7.1.14). Catalysed by 2-hydroxy-6-oxonona-2,4-dienedioate hydrolase: FVA74_01630, FVA74_01640.
Phenylpropanoate => cis-3-(Carboxy-ethyl)-3,5-cyclo-hexadiene-1,2-diol. Phenylpropanoate + Oxygen + NADH + H+ <=> cis-3-(Carboxy-ethyl)-3,5-cyclo-hexadiene-1,2-diol + NAD+ (R06782, EC 1.14.12.19). Catalysed by 3-phenylpropionate/trans-cinnamate dioxygenase ferredoxin component: FVA74_06235.
Phenylpyruvate <=> L-Phenylalanine. L-Phenylalanine + 2-Oxoglutarate <=> Phenylpyruvate + L-Glutamate (R00694, EC 2.6.1.1, 2.6.1.9). Catalysed by aspartate aminotransferase: FVA74_03060; histidinol-phosphate aminotransferase: FVA74_08710, FVA74_00170.
D-Phenylalanine => Phenylpyruvate. D-Phenylalanine + H2O + Quinone <=> Phenylpyruvate + Ammonia + Hydroquinone (R01374, EC 1.4.5.1). Catalysed by D-amino-acid dehydrogenase: FVA74_01260.
2-Phenylacetamide => Phenylacetic acid. 2-Phenylacetamide + H2O <=> Phenylacetic acid + Ammonia (R02540, EC 3.5.1.4). Catalysed by amidase: FVA74_09515.
Phenylethyl alcohol <=> Phenylacetaldehyde. Phenylethyl alcohol + NAD+ <=> Phenylacetaldehyde + NADH + H+ (R02611, EC 1.1.1.90). Catalysed by aryl-alcohol dehydrogenase: FVA74_02530.

This pathway is Phenylalanine metabolism - Salinibacterium sp. dk2585.
KEGG pathway sald00360
Class: Metabolism > Amino acid metabolism
